UDP-N-acetyl-alpha-D-glucosamine biosynthesis in Nocardia huaxiensis

Class: Nucleotide-sugar biosynthesis. Proteins placed by automatic annotation (unreviewed entries).

Sub-pathway: UDP-N-acetyl-alpha-D-glucosamine from N-acetyl-alpha-D-glucosamine 1-phosphate
Step 1 of 1: UDP-N-acetylglucosamine diphosphorylase (EC 2.7.7.23); glucosamine-1-phosphate N-acetyltransferase (EC 2.3.1.157). Genes: glmU (H0264_10270, A0A7D6ZS74)
  N-acetyl-alpha-D-glucosamine 1-phosphate + UTP + H(+) = UDP-N-acetyl-alpha-D-glucosamine + diphosphate [RHEA:13509]
  alpha-D-glucosamine 1-phosphate + acetyl-CoA = N-acetyl-alpha-D-glucosamine 1-phosphate + CoA + H(+) [RHEA:13725]
